One subsystem of EMBL GEMs Mangrovimonas yunxiaonensis LY01, a genome-scale metabolic model of Mangrovimonas yunxiaonensis LY01: 6 reactions and 3 genes.
The model file names no subsystems; reactions are grouped by the subsystem or pathway that their identifiers have in BiGG, VMH, KEGG or MetaCyc, so a group may be only a fragment of its pathway.

1. Imidazolonepropionase, EC 3.5.2, 3.5.2.7
   H2O + 4-Imidazolone-5-propanoate => N-Formimidoyl-L-glutamate  (cytosol)
   Genes: WP_036123915.1

2. Methylmalonate semialdehyde dehydrogenase  acylating
   Coenzyme A + Nicotinamide adenine dinucleotide + S Methylmalonate semialdehyde => CO2 + Nicotinamide adenine dinucleotide - reduced + Propanoyl-CoA  (cytosol)

3. O succinylhomoserine lyase  methanethiol, EC 4.2.99.9
   O-Succinyl-L-homoserine + Methanethiol => H+ + L-Methionine + Succinate  (cytosol)

4. L methionine S oxide reductase  H2O2
   Hydrogen peroxide + L-Methionine => H2O + L Methionine S oxide  (cytosol)
   Genes: WP_036121624.1

5. L methionine S oxide reductase  trdrd, EC 1.8.4.13, 1.8.4.14
   Reduced thioredoxin + L Methionine S oxide => H2O + L-Methionine + Oxidized thioredoxin  (cytosol)
   Genes: WP_036121624.1

6. Tryptophanase  L cysteine, EC 4.4.1.1, 4.4.1.28, 4.4.1.8
   L-Cysteine + H2O => H+ + Hydrogen sulfide + Ammonium + Pyruvate  (cytosol)
   Genes: WP_036120530.1

Genes: WP_036123915.1, WP_036121624.1, WP_036120530.1

Subsystem: Amino acids and related molecules